# D3ZVD0
Organism: Rattus norvegicus (translated from human by orthology)
Identifier: D3ZVD0

Regulation collected from pathway and interaction resources:
Creb1 (Cyclic AMP-responsive element-binding protein 1) activates D3ZVD0 [SPIKE; PMID 20864035]
A0A0G2JSI8 regulates transcription of D3ZVD0 [HTRIdb; PMID 20610535]
Foxp3 regulates transcription of D3ZVD0 [HTRIdb; PMID 20554955]
Binding partners, no direction known: A0A0G2K4X8 [HINT, IntAct; PMID 30190310, 32814905, 33961781]